A KEGG organism pathway
Organism: Thermacetogenium phaeum (Prokaryotes > Bacteria > Clostridia > Thermacetogenium)
The steps and any description are KEGG's general ones. This genome's genes are matched to them by orthology.

Reactions
* 4-Aminobutanoate <=> Succinate semialdehyde. 4-Aminobutanoate + 2-Oxoglutarate <=> Succinate semialdehyde + L-Glutamate (R01648, EC 2.6.1.19). Catalysed by 4-aminobutyrate aminotransferase / (S)-3-amino-2-methylpropionate transaminase / 5-aminovalerate transaminase: Tph_c22330.
* Pyruvate => Acetyl-CoA. Acetyl-CoA + Formate <=> CoA + Pyruvate (R00212, EC 2.3.1.54). Catalysed by formate C-acetyltransferase: pflB (Tph_c09600).
* Pyruvate => (S)-2-Acetolactate. (S)-2-Acetolactate + CO2 <=> 2 Pyruvate (R00226, EC 2.2.1.6). Catalysed by acetolactate synthase I/II/III large subunit: ilvB (Tph_c19870); acetolactate synthase I/III small subunit: ilvH (Tph_c19860).
* (R)-Acetoin <=> (R,R)-Butane-2,3-diol. (R,R)-Butane-2,3-diol + NAD+ <=> (R)-Acetoin + NADH + H+ (R02946, EC 1.1.1.4). Catalysed by (R,R)-butanediol dehydrogenase / meso-butanediol dehydrogenase / diacetyl reductase: bdhA (Tph_c19660).
* Diacetyl => (R)-Acetoin. (R)-Acetoin + NAD+ <=> Diacetyl + NADH + H+ (R02855, EC 1.1.1.303). Catalysed by (R,R)-butanediol dehydrogenase / meso-butanediol dehydrogenase / diacetyl reductase: bdhA.
* Pyruvate => Acetyl-CoA. 2 Reduced ferredoxin + Acetyl-CoA + CO2 + 2 H+ <=> 2 Oxidized ferredoxin + Pyruvate + CoA (R01196, EC 1.2.7.11). Catalysed by 2-oxoglutarate/2-oxoacid ferredoxin oxidoreductase subunit alpha: korA1 (Tph_c23870), korA2 (Tph_c28900); 2-oxoglutarate/2-oxoacid ferredoxin oxidoreductase subunit beta: vorA1 (Tph_c23860), vorA2 (Tph_c28890).
* Butanal => Butanoyl-CoA. Butanal + CoA + NAD+ <=> Butanoyl-CoA + NADH + H+ (R01172, EC 1.2.1.10). Catalysed by acetaldehyde dehydrogenase (acetylating): adhE (Tph_c06970).
* Butanoyl-CoA <=> Butanoylphosphate. Butanoyl-CoA + Orthophosphate <=> CoA + Butanoylphosphate (R01174, EC 2.3.1.19). Catalysed by phosphate butyryltransferase: ptb (Tph_c04790).
* Butanoic acid <=> Butanoylphosphate. ATP + Butanoic acid <=> ADP + Butanoylphosphate (R01688, EC 2.7.2.7). Catalysed by butyrate kinase: buk1 (Tph_c04780).
* meso-2,3-Butanediol <=> (S)-Acetoin. meso-2,3-Butanediol + NAD+ <=> (S)-Acetoin + NADH + H+ (R10504, EC 1.1.1.-). Catalysed by (R,R)-butanediol dehydrogenase / meso-butanediol dehydrogenase / diacetyl reductase: bdhA.

This pathway is Butanoate metabolism - Thermacetogenium phaeum.
KEGG pathway tpz00650
Class: Metabolism > Carbohydrate metabolism
